CMP-3-deoxy-D-manno-octulosonate biosynthesis in Helicobacter cetorum MIT 99-5656

Class: Nucleotide-sugar biosynthesis. Proteins placed by automatic annotation (unreviewed entries).

Sub-pathway: CMP-3-deoxy-D-manno-octulosonate from 3-deoxy-D-manno-octulosonate and CTP
Step 1 of 1: 3-deoxy-manno-octulosonate cytidylyltransferase (EC 2.7.7.38). Genes: kdsB (HCD_07115, I0ETZ7)
  3-deoxy-alpha-D-manno-oct-2-ulosonate + CTP = CMP-3-deoxy-beta-D-manno-octulosonate + diphosphate [RHEA:23448]
